Organism: Solanum tuberosum
Source: MapMan bin assignment (PLAZA 5.0)

Genes assigned to this bin (6):
LOC102597101, LOC102581099, LOC102587506, LOC107061346, LOC102587685, LOC102577612

MapMan bin: RNA biosynthesis > transcriptional regulation > NF-Y transcription factor complex > component NF-YC
Identifier: 15.5.49.3
Parent bin: RNA biosynthesis > transcriptional regulation > NF-Y transcription factor complex
